# Biotin metabolism - Woronichinia naegeliana
KEGG pathway wna00780
Organism: Woronichinia naegeliana (Prokaryotes > Bacteria > Cyanobacteriota > Woronichinia)
Genes are placed on KEGG's reference pathway by orthology. The organism may not use every step.
Only part of this genome's gene assignments is listed here.
Class: Metabolism > Metabolism of cofactors and vitamins

Biotin biosynthesis, BioU pathway, pimeloyl-ACP/CoA => biotin (module M00950, complete in this genome):
Step 1: Pimeloyl-[acyl-carrier protein] => 8-Amino-7-oxononanoate. Pimeloyl-[acyl-carrier protein] + L-Alanine <=> 8-Amino-7-oxononanoate + Acyl-carrier protein + CO2 (R10124, EC 2.3.1.47). Catalysed by 8-amino-7-oxononanoate synthase: bioF (KA717_00930).
Step 2: New starting compound: Pimeloyl-CoA => 8-Amino-7-oxononanoate. Pimeloyl-CoA + L-Alanine <=> 8-Amino-7-oxononanoate + CoA + CO2 (R03210, EC 2.3.1.47). Catalysed by 8-amino-7-oxononanoate synthase: bioF.
Step 3: 8-Amino-7-oxononanoate => 8-Amino-7-(carboxyamino)nonanoate. 8-Amino-7-oxononanoate + Protein lysine + CO2 <=> 8-Amino-7-(carboxyamino)nonanoate + [Protein]-(S)-2-amino-6-oxohexanoate (R12935, EC 2.6.1.121). Catalysed by 8-amino-7-oxononanoate carboxylating dehydrogenase: KA717_10265.
Step 4: 8-Amino-7-(carboxyamino)nonanoate => Dethiobiotin. 8-Amino-7-(carboxyamino)nonanoate + ATP <=> Dethiobiotin + ADP + Orthophosphate (R12934, EC 6.3.3.3). Catalysed by dethiobiotin synthetase: bioD (KA717_12955).
Step 5: Dethiobiotin => Biotin. Dethiobiotin + Sulfur donor + 2 S-Adenosyl-L-methionine + 2 e- + 2 H+ <=> Biotin + 2 L-Methionine + 2 5'-Deoxyadenosine (R01078, EC 2.8.1.6). Catalysed by biotin synthase: bioB (KA717_07015).

Pimeloyl-ACP biosynthesis, BioC-BioH pathway, malonyl-ACP => pimeloyl-ACP (module M00572, partly present):
Step 1: Malonyl-[acyl-carrier protein] => Malonyl-[acp] methyl ester. Reaction R09543.
Step 2: Malonyl-[acp] methyl ester => 3-Ketoglutaryl-[acp] methyl ester. Malonyl-[acp] methyl ester + Malonyl-[acyl-carrier protein] <=> 3-Ketoglutaryl-[acp] methyl ester + CO2 + Acyl-carrier protein (R10115, EC 2.3.1.179). Catalysed by 3-oxoacyl-[acyl-carrier-protein] synthase II: fabF (KA717_06345), KA717_29445.
Step 3: 3-Ketoglutaryl-[acp] methyl ester => 3-Hydroxyglutaryl-[acp] methyl ester. 3-Ketoglutaryl-[acp] methyl ester + NADPH + H+ <=> 3-Hydroxyglutaryl-[acp] methyl ester + NADP+ (R10116, EC 1.1.1.100). Catalysed by 3-oxoacyl-[acyl-carrier protein] reductase: fabG (KA717_36210).
Step 4: 3-Hydroxyglutaryl-[acp] methyl ester => Enoylglutaryl-[acp] methyl ester. 3-Hydroxyglutaryl-[acp] methyl ester <=> Enoylglutaryl-[acp] methyl ester + H2O (R10117, EC 4.2.1.59). Catalysed by 3-hydroxyacyl-[acyl-carrier-protein] dehydratase: fabZ (KA717_03150).
Step 5: Enoylglutaryl-[acp] methyl ester => Glutaryl-[acp] methyl ester. Enoylglutaryl-[acp] methyl ester + NADPH + H+ <=> Glutaryl-[acp] methyl ester + NADP+ (R10118, EC 1.3.1.10). Catalysed by enoyl-[acyl-carrier protein] reductase I: fabI (KA717_07900).
Step 6: Glutaryl-[acp] methyl ester => 3-Ketopimeloyl-[acp] methyl ester. Glutaryl-[acp] methyl ester + Malonyl-[acyl-carrier protein] <=> 3-Ketopimeloyl-[acp] methyl ester + CO2 + Acyl-carrier protein (R10119, EC 2.3.1.179). Catalysed by 3-oxoacyl-[acyl-carrier-protein] synthase II: fabF, KA717_29445.
Step 7: 3-Ketopimeloyl-[acp] methyl ester => 3-Hydroxypimeloyl-[acp] methyl ester. 3-Ketopimeloyl-[acp] methyl ester + NADPH + H+ <=> 3-Hydroxypimeloyl-[acp] methyl ester + NADP+ (R10120, EC 1.1.1.100). Catalysed by 3-oxoacyl-[acyl-carrier protein] reductase: fabG.
Step 8: 3-Hydroxypimeloyl-[acp] methyl ester => Enoylpimeloyl-[acp] methyl ester. 3-Hydroxypimeloyl-[acp] methyl ester <=> Enoylpimeloyl-[acp] methyl ester + H2O (R10121, EC 4.2.1.59). Catalysed by 3-hydroxyacyl-[acyl-carrier-protein] dehydratase: fabZ.
Step 9: Enoylpimeloyl-[acp] methyl ester => Pimeloyl-[acyl-carrier protein] methyl ester. Enoylpimeloyl-[acp] methyl ester + NADPH + H+ <=> Pimeloyl-[acyl-carrier protein] methyl ester + NADP+ (R10122, EC 1.3.1.10). Catalysed by enoyl-[acyl-carrier protein] reductase I: fabI.
Step 10: Pimeloyl-[acyl-carrier protein] methyl ester => Pimeloyl-[acyl-carrier protein]. Reaction R09725.

Further reactions:
7,8-Diaminononanoate => Dethiobiotin. ATP + 7,8-Diaminononanoate + CO2 <=> ADP + Orthophosphate + Dethiobiotin (R03182, EC 6.3.3.3). Catalysed by dethiobiotin synthetase: bioD.
Biotin => Biotinyl-5'-AMP. ATP + Biotin <=> Diphosphate + Biotinyl-5'-AMP (R01074, EC 6.3.4.15). Catalysed by BirA family transcriptional regulator, biotin operon repressor / biotin---[acetyl-CoA-carboxylase] ligase: KA717_02950.
Biotinyl-5'-AMP => Holo-[carboxylase]. Biotinyl-5'-AMP + Apo-[carboxylase] <=> AMP + Holo-[carboxylase] (R05145, EC 6.3.4.15). Catalysed by BirA family transcriptional regulator, biotin operon repressor / biotin---[acetyl-CoA-carboxylase] ligase: KA717_02950.

Modules complete in this genome:
Biotin biosynthesis, BioU pathway, pimeloyl-ACP/CoA => biotin (M00950)
